Organism: Hydrogenobaculum sp. 3684, genome GCF_000213785.1 (Aquificota); 1 of 7 orthologous groups of one pathway present.

- DotG, Type IVB secretion/DNA transfer system protein DotG/IcmE, contains pentapeptide repeats (COG1357): HYD3684_RS07170 (WP_015419995.1, 202 aa)
Not found in this genome: DotC (COG6034), DotD (COG6035), DotE (COG6036), DotF (COG6037), DotH (COG6038), DotN (COG6039)

Pathway or system: Type IVB secretion/DNA transfer system.
